MapMan bin: Cell cycle organisation > DNA replication > telomere replication > telomeric dsDNA-binding protein
Species: Digitaria exilis
Database: MapMan bin assignment (PLAZA 5.0)
Identifier: 13.2.5.3
Parent bin: Cell cycle organisation > DNA replication > telomere replication

Genes assigned to this bin (11):
- Dexi9B01G0038950
- Dexi7B01G0010670
- Dexi4A01G0005970
- Dexi7A01G0009810
- Dexi9A01G0022120
- Dexi2B01G0036670
- Dexi2A01G0037650
- Dexi2A01G0005340
- Dexi2B01G0004810
- Dexi4B01G0004900
- Dexi9A01G0039910
